Organism: Tolypothrix tenuis PCC 7101. Proteins placed by automatic annotation (unreviewed entries).

Sub-pathway: 2-oxobutanoate from L-threonine
Step 1 of 1: threonine ammonia-lyase (EC 4.3.1.19). Genes: ilvA (NIES37_29430, A0A1Z4MZP5)
  L-threonine = 2-oxobutanoate + NH4(+) [RHEA:22108]

Sub-pathway: 2-oxobutanoate from pyruvate
Step 1 of 3: (R)-citramalate synthase (EC 2.3.3.21). Genes: NIES37_24550 (A0A1Z4MYD3)
  pyruvate + acetyl-CoA + H2O = (3R)-citramalate + CoA + H(+) [RHEA:19045]

Sub-pathway: L-isoleucine from 2-oxobutanoate
Step 1 of 4: acetolactate synthase (EC 2.2.1.6). Genes: NIES37_08250 (A0A1Z4MTS6), ilvH (NIES37_57340, A0A1Z4N7P0)
  2 pyruvate + H(+) = (2S)-2-acetolactate + CO2 [RHEA:25249]
Step 2 of 4: ketol-acid reductoisomerase (NADP(+)) (EC 1.1.1.86); ketol-acid reductoisomerase [NAD(P)(+)] (EC 1.1.1.383). Genes: ilvC (NIES37_34050, A0A1Z4N139)
  (2R)-2,3-dihydroxy-3-methylbutanoate + NADP(+) = (2S)-2-acetolactate + NADPH + H(+) [RHEA:22068]
  (2R,3R)-2,3-dihydroxy-3-methylpentanoate + NADP(+) = (S)-2-ethyl-2-hydroxy-3-oxobutanoate + NADPH + H(+) [RHEA:13493]
Step 3 of 4: dihydroxy-acid dehydratase (EC 4.2.1.9). Genes: ilvD (NIES37_43460, A0A1Z4N3T1)
  (2R)-2,3-dihydroxy-3-methylbutanoate = 3-methyl-2-oxobutanoate + H2O [RHEA:24809]
  (2R,3R)-2,3-dihydroxy-3-methylpentanoate = (S)-3-methyl-2-oxopentanoate + H2O [RHEA:27694]
Step 3 of 4: dihydroxy-acid dehydratase (EC 4.2.1.9). Genes: ilvD (NIES37_62190, A0A1Z4N911)
  (2R,3R)-2,3-dihydroxy-3-methylpentanoate = (S)-3-methyl-2-oxopentanoate + H2O [RHEA:27694]
  (2R)-2,3-dihydroxy-3-methylbutanoate = 3-methyl-2-oxobutanoate + H2O [RHEA:24809]

Pathway: L-isoleucine biosynthesis (amino-acid biosynthesis) in Tolypothrix tenuis PCC 7101.
